A KEGG organism pathway
Organism: Micrococcus yunnanensis (Prokaryotes > Bacteria > Actinomycetota > Micrococcus)
The steps and any description are KEGG's general ones. This genome's genes are matched to them by orthology.
Only part of this genome's gene assignments is listed here.

Genes:
- cysE (M8233_04410): serine O-acetyltransferase [K00640; EC 2.3.1.30]
- M8233_03775: undecaprenyl\/decaprenyl-phosphate alpha-N-acetylglucosaminyl 1-phosphate transferase [K02851; EC 2.7.8.33, 2.7.8.35]

The pathway described above: Exopolysaccharide biosynthesis - Micrococcus yunnanensis
KEGG pathway myu00543
Class: Metabolism > Glycan biosynthesis and metabolism
